Organism: Anthoceros agrestis
Source: MapMan bin assignment (PLAZA 5.0)

Genes assigned to this bin (1):
- AagrBONN_evm.TU.Sc2ySwM_362.1413

MapMan bin: Multi-process regulation > phosphatidylinositol and inositol phosphate system > degradation > SAC phosphoinositide phosphatase activities > SAC-group-III phosphoinositide phosphatase
Identifier: 27.5.2.7.3
Parent bin: Multi-process regulation > phosphatidylinositol and inositol phosphate system > degradation > SAC phosphoinositide phosphatase activities
